MapMan bin: Nucleotide metabolism > purines > catabolism > allantoate amidohydrolase (AAH)
Species: Physcomitrium patens
Database: MapMan bin assignment (MapMan store resource 542)
Identifier: 6.1.5.8
Parent bin: Nucleotide metabolism > purines > catabolism

Genes assigned to this bin (3):
- pp3c13_1740v3.1
- pp3c3_1160v3.1
- pp3s42_40v3.1
